Cell wall organisation > hemicellulose > xyloglucan > modification and degradation
Cenchrus purpureus, MapMan bin assignment (PLAZA 5.0)

Identifier: 21.2.1.2
Parent bin: Cell wall organisation > hemicellulose > xyloglucan
Child terms with annotated genes: Cell wall organisation > hemicellulose > xyloglucan > modification and degradation > xyloglucan O-acetyltransferase (AXY9) (2); Cell wall organisation > hemicellulose > xyloglucan > modification and degradation > xyloglucan O-acetyltransferase (AXY4) (4); Cell wall organisation > hemicellulose > xyloglucan > modification and degradation > 1,2-alpha-fucosidase (2); Cell wall organisation > hemicellulose > xyloglucan > modification and degradation > 1,2-beta-galactosidase (1); Cell wall organisation > hemicellulose > xyloglucan > modification and degradation > 1,6-alpha-xylosidase (3); Cell wall organisation > hemicellulose > xyloglucan > modification and degradation > xyloglucan endotransglucosylase/hydrolase (5); Cell wall organisation > hemicellulose > xyloglucan > modification and degradation > alpha-L-fucosidase (FXG) (3)

Cell wall organisation > hemicellulose > xyloglucan > modification and degradation > xyloglucan O-acetyltransferase (AXY9) (2):
GWHGAORA028185, GWHGAORA052982

Cell wall organisation > hemicellulose > xyloglucan > modification and degradation > xyloglucan O-acetyltransferase (AXY4) (4):
- GWHGAORA016684
- GWHGAORA017978
- GWHGAORA052487
- GWHGAORA056539

Cell wall organisation > hemicellulose > xyloglucan > modification and degradation > 1,2-alpha-fucosidase (2):
- GWHGAORA017790
- GWHGAORA017773

Cell wall organisation > hemicellulose > xyloglucan > modification and degradation > 1,2-beta-galactosidase (1):
GWHGAORA045633

Cell wall organisation > hemicellulose > xyloglucan > modification and degradation > 1,6-alpha-xylosidase (3):
- GWHGAORA029119
- GWHGAORA041491
- GWHGAORA063880

Cell wall organisation > hemicellulose > xyloglucan > modification and degradation > xyloglucan endotransglucosylase/hydrolase (5):
GWHGAORA007130, GWHGAORA025922, GWHGAORA048656, GWHGAORA052937, GWHGAORA054080

Cell wall organisation > hemicellulose > xyloglucan > modification and degradation > alpha-L-fucosidase (FXG) (3):
GWHGAORA006437, GWHGAORA006450, GWHGAORA049388
